One subsystem of EMBL GEMs Prochlorococcus marinus str MIT 9211 MIT9211, a genome-scale metabolic model of Prochlorococcus marinus str MIT 9211 MIT9211: 15 reactions and 9 genes.
The model file names no subsystems; reactions are grouped by the subsystem or pathway that their identifiers have in BiGG, VMH, KEGG or MetaCyc, so a group may be only a fragment of its pathway.

reaction | equation | compartment | EC | gene rule | PMID
Homoserine O trans acetylase | Acetyl-CoA + L-Homoserine <-> CoA + O Acetyl L homoserine | cytosol | 2.3.1.31 | WP_012195304.1 or WP_012195305.1 | -
O acetylhomoserine  thiol  lyase | Hydrogen sulfide + O Acetyl L homoserine -> Acetate + H+ + L-Homocysteine | cytosol | 2.5.1.49 | WP_012194961.1 or WP_012195304.1 | -
Adenosylhomocysteinase | S-Adenosyl-L-homocysteine + H2O <-> Adenosine + L-Homocysteine | cytosol | 3.3.1.1 | WP_012196302.1 | -
Homocysteine S-methyltransferase | S-Adenosyl-L-methionine + L-Homocysteine -> S-Adenosyl-L-homocysteine + H+ + L-Methionine | cytosol | 2.1.1.10 | - | -
Methionine adenosyltransferase | ATP + H2O + L-Methionine -> S-Adenosyl-L-methionine + Phosphate + Diphosphate | cytosol | 2.5.1.6 | WP_012194900.1 | -
Methionine g lyase | H2O + L-Methionine -> 2-Oxobutanoate + Ammonium + Methanethiol | cytosol | 4.4.1.11 | WP_012196348.1 | -
Methionine oxidation 2 (spontaneous) | Hydrogen peroxide + L-Methionine -> H2O + L-methionine-R-sulfoxide | cytosol | - | none (spontaneous) | -
L-methionine-R-sulfoxide reductase | L-methionine-R-sulfoxide + Reduced thioredoxin -> H2O + L-Methionine + Oxidized thioredoxin | cytosol | 1.8.4.14 | WP_012194571.1 | -
Methionine synthase | 5-Methyltetrahydrofolate + L-Homocysteine -> H+ + L-Methionine + 5,6,7,8-Tetrahydrofolate | cytosol | 2.1.1.13 | WP_012195440.1 | -
Metb1 | L-Cysteine + O Acetyl L homoserine -> Acetate + L-Cystathionine + H+ | cytosol | 2.5.1.48 | WP_012194960.1 or WP_012194961.1 | -
Cystathionine g lyase | L-Cystathionine + H2O -> 2-Oxobutanoate + L-Cysteine + Ammonium | cytosol | 4.4.1.1 | WP_012194961.1 | -
O-succinylhomoserine lyase (L-cysteine) | L-Cysteine + O-Succinyl-L-homoserine -> L-Cystathionine + H+ + Succinate | cytosol | 2.5.1.48 | WP_012194961.1 | -
Homoserine O-succinyltransferase | L-Homoserine + Succinyl-CoA -> CoA + O-Succinyl-L-homoserine | cytosol | 2.3.1.46 | WP_012195305.1 | -
O-succinylhomoserine lyase (H2S) | Hydrogen sulfide + O-Succinyl-L-homoserine -> H+ + L-Homocysteine + Succinate | cytosol | 2.5.1.48 | WP_012194961.1 or WP_012195304.1 | -
O succinylhomoserine lyase  elimination   reversible | H2O + O-Succinyl-L-homoserine -> 2-Oxobutanoate + H+ + Ammonium + Succinate | cytosol | 4.2.99.9 | WP_012194960.1 or WP_012194961.1 | -

Genes: WP_012196302.1, WP_012194961.1, WP_012195304.1, WP_012195305.1, WP_012194900.1, WP_012194960.1, WP_012196348.1, WP_012195440.1, WP_012194571.1

Subsystem: Methionine Metabolism